Polypeptide chain elongation in Campylobacter portucalensis

Class: Protein biosynthesis. Proteins placed by automatic annotation (unreviewed entries).

Other members. Genes: efp (F1B92_05105, A0A6L5WH89)
